Gut microbiome atlas model msp_1359: Amino sugar and nucleotide sugar metabolism
Organism: unclassified Clostridiales 2 (metagenomic species pangenome msp_1359)
6 reactions.
The model file names no subsystems; reactions are grouped by the subsystem or pathway that their identifiers have in BiGG, VMH, KEGG or MetaCyc, so a group may be only a fragment of its pathway.

reaction | equation | compartment | EC | gene rule | PMID
rxn00016: Hexosaminidase | H2O + Chitobiose → 2 N-Acetyl-D-glucosamine | cytosol | 3.2.1.52 | - | -
rxn01485: D-Glucosamine 1-phosphate 1,6-phosphomutase | D-Glucosamine1-phosphate ⇌ D-Glucosamine phosphate | cytosol | 5.4.2.10, 5.4.2.2 | - | -
rxn03638: Acetyl-CoA:D-glucosamine-1-phosphate N-acetyltransferase | Acetyl-CoA + D-Glucosamine1-phosphate → CoA + H+ + N-Acetyl-D-glucosamine1-phosphate | cytosol | 2.3.1.157, 2.3.1.4 | - | -
rxn00293: UTP:N-acetyl-alpha-D-glucosamine-1-phosphate uridylyltransferase | UTP + N-Acetyl-D-glucosamine1-phosphate ⇌ PPi + UDP-N-acetylglucosamine | cytosol | 2.7.7.23 | - | -
rxn00461: Phosphoenolpyruvate:UDP-N-acetyl-D-glucosamine | UDP-N-acetylglucosamine + Phosphoenolpyruvate ⇌ Phosphate + H+ + UDP-N-acetylglucosamine enolpyruvate | cytosol | 2.5.1.7 | - | -
rxn02285: UDP-N-acetylmuramate:NADP+ oxidoreductase | NADPH + H+ + UDP-N-acetylglucosamine enolpyruvate → NADP + UDP-MurNAc | cytosol | 1.1.1.158 | - | -